L-threonine degradation via oxydo-reductase pathway in Flavobacterium album

Class: Amino-acid degradation. Proteins placed by automatic annotation (unreviewed entries).

Sub-pathway: glycine from L-threonine
Step 2 of 2: glycine C-acetyltransferase (EC 2.3.1.29). Genes: kbl (HYN59_03665, A0A2S1QV53)
  glycine + acetyl-CoA = (2S)-2-amino-3-oxobutanoate + CoA [RHEA:20736]
